Methane metabolism - Luminiphilus sp. nBUS_16
KEGG pathway lun00680
Organism: Luminiphilus sp. nBUS_16 (Prokaryotes > Bacteria > other Gammaproteobacteria > Cellvibrionales)
Derived from the reference map by orthology, which does not show that the pathway is active here.
Only part of this genome's gene assignments is listed here.
Class: Metabolism > Energy metabolism

Methane is metabolized principally by methanotrophs and methanogens in the global carbon cycle. Methanotrophs consume methane as the only source of carbon, while methanogens produce methane as a metabolic byproduct. Methylotrophs, which are microorganisms that can obtain energy for growth by oxidizing one-carbon compounds, such as methanol and methane, are situated between methanotrophs and methanogens. Methanogens can obtain energy for growth by converting a limited number of substrates to methane under anaerobic conditions. Three types of methanogenic pathways are known: CO2 to methane, methanol to methane, and acetate to methane. Methanogens use 2-mercaptoethanesulfonate (CoM; coenzyme M) as the terminal methyl carrier in methanogenesis and have four enzymes for CoM biosynthesis. Coenzyme B-Coenzyme M heterodisulfide reductase (Hdr), requiring for the final reaction steps of methanogenic pathway, is divided into two types: cytoplasmic HdrABC in most methanogens and membrane-bound HdrED in Methanosarcina species. In methanotrophs and methyltrophs methane is oxidized to form formaldehyde, which is at the diverging point for further oxidation to CO2 for energy source and assimilation for biosynthesis. There are three pathways that convert formaldehyde to C2 or C3 compounds: serine pathway, ribulose monophosphate pathway, and xylulose monophosphate pathway. The first two pathways are found in prokaryotes and the third is found in yeast. As a special case of methylotrophs, various amines can be used as carbon sources in trimethylamine metabolism.

Reactions:
* Trimethylamine => 2-(Methylthio)ethanesulfonate. Trimethylamine + Coenzyme M <=> 2-(Methylthio)ethanesulfonate + Dimethylamine (R09124, EC 2.1.1.250). Catalysed by trimethylamine---corrinoid protein Co-methyltransferase: ACMAY6_05325, ACMAY6_06405.
